# RNA biosynthesis > RNA polymerase II-dependent transcription > transcription elongation > PAF1C transcription initiation and elongation complex > component VIP4/LEO1

Organism: Cenchrus purpureus
Source: MapMan bin assignment (PLAZA 5.0)

Genes assigned to this bin (4):
GWHGAORA010268, GWHGAORA010295, GWHGAORA009729, GWHGAORA010414

Identifier: 15.3.5.1.2
Parent bin: RNA biosynthesis > RNA polymerase II-dependent transcription > transcription elongation > PAF1C transcription initiation and elongation complex
